1,6-anhydro-N-acetylmuramate degradation in Marinobacter zhejiangensis

Class: Amino-sugar metabolism. Proteins placed by automatic annotation (unreviewed entries).

Member: anhydro-N-acetylmuramic acid kinase (EC 2.7.1.170). Genes: anmK (SAMN04487963_1124, A0A1I4MJZ3)
  1,6-anhydro-N-acetyl-beta-muramate + ATP + H2O = N-acetyl-D-muramate 6-phosphate + ADP + H(+) [RHEA:24952]
